# Spryd4
Organism: Mus musculus (translated from human by orthology)
Evidence: text mining, prediction, high-throughput screens or automatic expansion of pathway diagrams; not curated as such by hand
Identifier: Q91WK1
Protein name: SPRY domain-containing protein 4

Text-mined or predicted regulation:
- Transcription factors without a cited paper, each regulates transcription of Spryd4: Ctcf, E2f4, Ets1, Foxp1, Mitf, Stat1, Tfap2c [PAZAR, DoRothEA confidence D]; Max, Myc [ENCODE-proximal]